Organism: Toxoplasma gondii. Proteins placed by automatic annotation (unreviewed entries).

Sub-pathway: D-ribose 5-phosphate from D-ribulose 5-phosphate (non-oxidative stage)
Step 1 of 1: ribose-5-phosphate isomerase (EC 5.3.1.6). Genes: TGRH88_031640 (A0A7J6K8N7)
  aldehydo-D-ribose 5-phosphate = D-ribulose 5-phosphate [RHEA:14657]

Sub-pathway: D-glyceraldehyde 3-phosphate and beta-D-fructose 6-phosphate from D-ribose 5-phosphate and D-xylulose 5-phosphate (non-oxidative stage)
Step 2 of 3: transaldolase (EC 2.2.1.2). Genes: TGRH88_074090 (A0A7J6K441)
  D-sedoheptulose 7-phosphate + D-glyceraldehyde 3-phosphate = D-erythrose 4-phosphate + beta-D-fructose 6-phosphate [RHEA:17053]

Sub-pathway: D-ribulose 5-phosphate from D-glucose 6-phosphate (oxidative stage)
Step 1 of 3: glucose-6-phosphate dehydrogenase (NADP(+)) (EC 1.1.1.49); glucose-6-phosphate dehydrogenase [NAD(P)(+)] (EC 1.1.1.363). Genes: g6PDH (Q8MPF5), TGRH88_065050 (A0A7J6JX68)
  D-glucose 6-phosphate + NADP(+) = 6-phospho-D-glucono-1,5-lactone + NADPH + H(+) [RHEA:15841]
Step 3 of 3: phosphogluconate dehydrogenase (NADP(+)-dependent, decarboxylating) (EC 1.1.1.44). Genes: TGRH88_057570 (A0A7J6JTS2), TGRH88_029600 (A0A7J6K756)
  6-phospho-D-gluconate + NADP(+) = D-ribulose 5-phosphate + CO2 + NADPH [RHEA:10116]

Not placed at a step:
Other members. Genes: TGRH88_019280 (A0A7J6KHY5)

Pathway: pentose phosphate pathway (carbohydrate degradation) in Toxoplasma gondii.
